Organism: Rattus norvegicus (translated from human by orthology)
Evidence: text mining, prediction, high-throughput screens or automatic expansion of pathway diagrams; not curated as such by hand

Text-mined or predicted regulation:
- Transcription factors without a cited paper, each regulates transcription of [this gene product]: A0A8I5ZMQ8, Egr1, Ets1, Fos, Gata2, Tfap2c [PAZAR, DoRothEA confidence D]; A6K2T4, A6KIC0, Nfya, Tgif2, Zfx [ReMap, DoRothEA confidence D]; Mitf [HOCOMOCO, JASPAR, PAZAR, DoRothEA confidence C]; Myc [RegNetwork, TRED, DoRothEA confidence D]; Srebf1 [HOCOMOCO, JASPAR, ReMap, DoRothEA confidence C]; Stat5b [ARACNe-GTEx, ReMap, DoRothEA confidence C]

Target: A6IM03
Identifier: A6IM03